NAD(+) biosynthesis in Corynebacterium pseudopelargi

Class: Cofactor biosynthesis. Proteins placed by automatic annotation (unreviewed entries).

Sub-pathway: nicotinate D-ribonucleotide from nicotinate
Step 1 of 1: nicotinate phosphoribosyltransferase (EC 6.3.4.21). Genes: pncB1 (CPPEL_02360, A0A3G6ISK2)
  5-phospho-alpha-D-ribose 1-diphosphate + nicotinate + ATP + H2O = nicotinate beta-D-ribonucleotide + ADP + phosphate + diphosphate [RHEA:36163]

Sub-pathway: deamido-NAD(+) from nicotinate D-ribonucleotide
Step 1 of 1: nicotinate-nucleotide adenylyltransferase (EC 2.7.7.18). Genes: nadD (CPPEL_02755, A0A3G6ISS0)
  nicotinate beta-D-ribonucleotide + ATP + H(+) = deamido-NAD(+) + diphosphate [RHEA:22860]

Sub-pathway: NAD(+) from deamido-NAD(+) (ammonia route)
Step 1 of 1: NAD(+) synthase (EC 6.3.1.5). Genes: nadE (CPPEL_02305, A0A3G6IVC9)
  deamido-NAD(+) + NH4(+) + ATP = AMP + diphosphate + NAD(+) + H(+) [RHEA:21188]
